Oxidative phosphorylation - Aquirufa lenticrescens
KEGG pathway alen00190
Organism: Aquirufa lenticrescens (Prokaryotes > Bacteria > Bacteroidota > Aquirufa)
The steps and any description are KEGG's general ones. This genome's genes are matched to them by orthology.
Class: Metabolism > Energy metabolism

Reactions
* Succinate + Quinone => Fumarate + Hydroquinone. Quinone + Succinate <=> Hydroquinone + Fumarate (R02164, EC 1.3.5.1). Catalysed by succinate dehydrogenase flavoprotein subunit: G9X62_03625; succinate dehydrogenase iron-sulfur subunit: G9X62_03620; succinate dehydrogenase cytochrome b subunit: G9X62_03630.
* Ubiquinone + NADH + H+ => Ubiquinol + NAD+. Ubiquinone + NADH + H+ + 4 H+ <=> Ubiquinol + NAD+ + 4 H+ (R11945, EC 7.1.1.2). Catalysed by NADH-quinone oxidoreductase subunit A: G9X62_06665, G9X62_02495; NADH-quinone oxidoreductase subunit B: G9X62_01705, G9X62_02500; NADH-quinone oxidoreductase subunit C: G9X62_01710, G9X62_02505; NADH-quinone oxidoreductase subunit D: G9X62_02510, G9X62_04000; NADH-quinone oxidoreductase subunit E: G9X62_02515; NADH-quinone oxidoreductase subunit F: nuoF (G9X62_02520); NADH-quinone oxidoreductase subunit G: G9X62_02525; NADH-quinone oxidoreductase subunit H: G9X62_08965, nuoH (G9X62_02530); NADH-quinone oxidoreductase subunit I: G9X62_02535; NADH-quinone oxidoreductase subunit J: G9X62_02540; NADH-quinone oxidoreductase subunit K: nuoK (G9X62_01950), nuoK (G9X62_04150); NADH-quinone oxidoreductase subunit L: nuoL (G9X62_04155); NADH-quinone oxidoreductase subunit M: G9X62_07075, G9X62_04160.

Other genes on the map
* cyoE (G9X62_01135): protoheme IX farnesyltransferase [K02257; EC 2.5.1.141]
* G9X62_01120: cytochrome C oxidase subunit IV family protein [K02277; EC 7.1.1.9]
* G9X62_01125: cytochrome oxidase subunit III [K02276; EC 7.1.1.9]
* G9X62_01130: cytochrome oxidase subunit III [K02276; EC 7.1.1.9]
* G9X62_01145: cytochrome c oxidase subunit I [K02274; EC 7.1.1.9]
* G9X62_01150: cytochrome c oxidase subunit II [K02275; EC 7.1.1.9]
* ccoN (G9X62_09845): cytochrome-c oxidase, cbb3-type subunit I [K15862; EC 7.1.1.9]
* G9X62_09835: c-type cytochrome [K00406]
* G9X62_02460: c-type cytochrome [K08738]
* G9X62_08690: F0F1 ATP synthase subunit alpha [K02111; EC 7.1.2.2, 7.2.2.1]
* atpD (G9X62_04070): F0F1 ATP synthase subunit beta [K02112; EC 7.1.2.2, 7.2.2.1]
* atpG (G9X62_08685): ATP synthase F1 subunit gamma [K02115]
* G9X62_04065: hypothetical protein [K02114]
* atpB (G9X62_02035): F0F1 ATP synthase subunit A [K02108]
* atpF (G9X62_02025): F0F1 ATP synthase subunit B [K02109]
* atpE (G9X62_02030): ATP synthase F0 subunit C [K02110]
* G9X62_01870: inorganic pyrophosphatase [K01507; EC 3.6.1.1]
* ppk1 (G9X62_08295): polyphosphate kinase 1 [K00937; EC 2.7.4.1]

Modules complete in this genome
* Cytochrome c oxidase, prokaryotes (M00155)
